Organism: Camelina sativa
Source: PlantRegMap
Method: promoter motif matches that lie in conserved elements or pass the FunTFBS conservation filter

Targets with a functional binding site (FunTFBS) (97):
Csa19g012800, Csa05g083120, Csa06g053080, Csa13g025410, Csa13g056810, Csa16g032320, Csa01g028160, Csa18g033470, Csa01g001340, Csa16g003990, Csa13g057390, Csa13g016620, Csa01g001350, Csa14g055800, Csa12g015780, Csa08g012560, Csa17g022300, Csa14g030440, Csa18g042490, Csa16g048450, Csa16g038950, Csa05g092800, Csa04g065670, Csa02g051190, Csa20g019310,
Csa02g076520, Csa11g016160, Csa06g009250, Csa04g059330, Csa08g010250, Csa20g034450, Csa20g046230, Csa07g047710, Csa14g020470, Csa07g038010, Csa19g034310, Csa05g089820, Csa08g022680, Csa18g042480, Csa20g026170, Csa11g045110, Csa16g017160, Csa01g030810, Csa15g051510, Csa05g064760, Csa15g026830, Csa05g002670, Csa07g053770, Csa02g070420, Csa09g072030,
Csa20g066430, Csa16g016820, Csa12g029770, Csa19g029090, Csa03g022070, Csa12g077600, Csa13g021620, Csa16g052580, Csa09g038180, Csa07g003970, Csa03g014320, Csa00506s180, Csa05g086220, Csa05g044770, Csa19g039670, Csa14g043240, Csa12g025220, Csa19g048300, Csa02g070430, Csa11g032800, Csa19g036690, Csa13g009610, Csa14g012380, Csa10g016170, Csa16g040310,
Csa09g048370, Csa15g001340, Csa02g044930, Csa17g009290, Csa02g012920, Csa03g060970, Csa20g046240, Csa19g005190, Csa17g065820, Csa01g024150, Csa06g018970, Csa13g030900, Csa09g080890, Csa08g022690, Csa03g046740, Csa10g040020, Csa19g048290, Csa13g030890, Csa14g020460, Csa20g023890, Csa13g022250, Csa15g057190

Regulon: Csa01g041510 targets
